# Protein processing in endoplasmic reticulum - Gordonia bronchialis
KEGG pathway gbr04141
Organism: Gordonia bronchialis (Prokaryotes > Bacteria > Actinomycetota > Gordonia)
Projected from a reference pathway through KEGG orthologs, so not all of it need apply to this organism.
Class: Genetic Information Processing > Folding, sorting and degradation

Genes
Gbro_2743: heat shock protein Hsp90 [K04079]
Gbro_4669: heat shock protein Hsp20 [K13993]
